Terpenoid backbone biosynthesis - Phormidium yuhuli
KEGG pathway pyh00900
Organism: Phormidium yuhuli (Prokaryotes > Bacteria > Cyanobacteriota > Phormidium)
Derived from the reference map by orthology, which does not show that the pathway is active here.
Only part of this genome's gene assignments is listed here.
Class: Metabolism > Metabolism of terpenoids and polyketides

Terpenoids, also known as isoprenoids, are a large class of natural products consisting of isoprene (C5) units. There are two biosynthetic pathways, the mevalonate pathway and the non-mevalonate pathway or the MEP/DOXP pathway, for the terpenoid building blocks: isopentenyl diphosphate (IPP) and dimethylallyl diphosphate (DMAPP). The action of prenyltransferases then generates higher-order building blocks: geranyl diphosphate (GPP), farsenyl diphosphate (FPP), and geranylgeranyl diphosphate (GGPP), which are the precursors of monoterpenoids (C10), sesquiterpenoids (C15), and diterpenoids (C20), respectively. Condensation of these building blocks gives rise to the precursors of sterols (C30) and carotenoids (C40). The MEP/DOXP pathway is absent in higher animals and fungi, but in green plants the MEP/DOXP and mevalonate pathways co-exist in separate cellular compartments. The MEP/DOXP pathway, operating in the plastids, is responsible for the formation of essential oil monoterpenes and linalyl acetate, some sesquiterpenes, diterpenes, and carotenoids and phytol. The mevalonate pathway, operating in the cytosol, gives rise to triterpenes, sterols, and most sesquiterpenes.

## C5 isoprenoid biosynthesis, non-mevalonate pathway (module M00096, complete in this genome)
(1) D-Glyceraldehyde 3-phosphate + Pyruvate <=> 1-Deoxy-D-xylulose 5-phosphate. Pyruvate + D-Glyceraldehyde 3-phosphate <=> 1-Deoxy-D-xylulose 5-phosphate + CO2 (R05636, EC 2.2.1.7). Catalysed by 1-deoxy-D-xylulose-5-phosphate synthase: dxs (NEA10_05140).
(2) 1-Deoxy-D-xylulose 5-phosphate => 2-C-Methyl-D-erythritol 4-phosphate. 2-C-Methyl-D-erythritol 4-phosphate + NADP+ <=> 1-Deoxy-D-xylulose 5-phosphate + NADPH + H+ (R05688, EC 1.1.1.267). Catalysed by 1-deoxy-D-xylulose-5-phosphate reductoisomerase: dxr (NEA10_19460).
(3) 2-C-Methyl-D-erythritol 4-phosphate => 4-(Cytidine 5'-diphospho)-2-C-methyl-D-erythritol. 2-C-Methyl-D-erythritol 4-phosphate + CTP <=> 4-(Cytidine 5'-diphospho)-2-C-methyl-D-erythritol + Diphosphate (R05633, EC 2.7.7.60). Catalysed by 2-C-methyl-D-erythritol 4-phosphate cytidylyltransferase: ispD (NEA10_11170).
(4) 4-(Cytidine 5'-diphospho)-2-C-methyl-D-erythritol => 2-Phospho-4-(cytidine 5'-diphospho)-2-C-methyl-D-erythritol. 4-(Cytidine 5'-diphospho)-2-C-methyl-D-erythritol + ATP <=> 2-Phospho-4-(cytidine 5'-diphospho)-2-C-methyl-D-erythritol + ADP (R05634, EC 2.7.1.148). Catalysed by 4-diphosphocytidyl-2-C-methyl-D-erythritol kinase: ispE (NEA10_09285).
(5) 2-Phospho-4-(cytidine 5'-diphospho)-2-C-methyl-D-erythritol => 2-C-Methyl-D-erythritol 2,4-cyclodiphosphate. 2-Phospho-4-(cytidine 5'-diphospho)-2-C-methyl-D-erythritol <=> 2-C-Methyl-D-erythritol 2,4-cyclodiphosphate + CMP (R05637, EC 4.6.1.12). Catalysed by 2-C-methyl-D-erythritol 2,4-cyclodiphosphate synthase: ispF (NEA10_16685).
(6) 2-C-Methyl-D-erythritol 2,4-cyclodiphosphate => 1-Hydroxy-2-methyl-2-butenyl 4-diphosphate. 2-C-Methyl-D-erythritol 2,4-cyclodiphosphate + 2 Reduced ferredoxin <=> 1-Hydroxy-2-methyl-2-butenyl 4-diphosphate + H2O + 2 Oxidized ferredoxin (R08689, EC 1.17.7.1). Catalysed by (E)-4-hydroxy-3-methylbut-2-enyl-diphosphate synthase: ispG (NEA10_14185). Alternatively: 1-Hydroxy-2-methyl-2-butenyl 4-diphosphate + H2O + Oxidized flavodoxin <=> 2-C-Methyl-D-erythritol 2,4-cyclodiphosphate + Reduced flavodoxin (R10859, EC 1.17.7.3). Catalysed by (E)-4-hydroxy-3-methylbut-2-enyl-diphosphate synthase: ispG.
(7) 1-Hydroxy-2-methyl-2-butenyl 4-diphosphate => Isopentenyl diphosphate. 1-Hydroxy-2-methyl-2-butenyl 4-diphosphate + 2 Reduced ferredoxin + 2 H+ <=> Isopentenyl diphosphate + 2 Oxidized ferredoxin + H2O (R05884, EC 1.17.7.4). Catalysed by 4-hydroxy-3-methylbut-2-en-1-yl diphosphate reductase: NEA10_16390.
(8) Isopentenyl diphosphate <=> Dimethylallyl diphosphate (R01123, EC 5.3.3.2). Catalysed by isopentenyl-diphosphate Delta-isomerase: fni (NEA10_12725).

## C10-C20 isoprenoid biosynthesis, bacteria (module M00364, complete in this genome)
(1) Dimethylallyl diphosphate + Isopentenyl diphosphate => Geranyl diphosphate. Dimethylallyl diphosphate + Isopentenyl diphosphate <=> Diphosphate + Geranyl diphosphate (R01658, EC 2.5.1.1). Catalysed by geranylgeranyl diphosphate synthase, type II: NEA10_01635.
(2) Geranyl diphosphate + Isopentenyl diphosphate => trans,trans-Farnesyl diphosphate. Geranyl diphosphate + Isopentenyl diphosphate <=> Diphosphate + trans,trans-Farnesyl diphosphate (R02003, EC 2.5.1.10). Catalysed by geranylgeranyl diphosphate synthase, type II: NEA10_01635.
(3) trans,trans-Farnesyl diphosphate + Isopentenyl diphosphate => Geranylgeranyl diphosphate. trans,trans-Farnesyl diphosphate + Isopentenyl diphosphate <=> Diphosphate + Geranylgeranyl diphosphate (R02061, EC 2.5.1.29). Catalysed by geranylgeranyl diphosphate synthase, type II: NEA10_01635.

## Further reactions
- trans-Anhydromevalonate 5-phosphate => Isopentenyl phosphate. trans-Anhydromevalonate 5-phosphate <=> Isopentenyl phosphate + CO2 (R12895, EC 4.1.1.126). Catalysed by flavin prenyltransferase: NEA10_07605.
- 1-Hydroxy-2-methyl-2-butenyl 4-diphosphate => Dimethylallyl diphosphate. Dimethylallyl diphosphate + 2 Oxidized ferredoxin + H2O <=> 1-Hydroxy-2-methyl-2-butenyl 4-diphosphate + 2 Reduced ferredoxin + 2 H+ (R08210, EC 1.17.7.4). Catalysed by 4-hydroxy-3-methylbut-2-en-1-yl diphosphate reductase: NEA10_16390.
- Geranyl diphosphate => all-trans-Nonaprenyl diphosphate. Geranyl diphosphate + 7 Isopentenyl diphosphate <=> all-trans-Nonaprenyl diphosphate + 7 Diphosphate (R09250, EC 2.5.1.84). Catalysed by all-trans-nonaprenyl-diphosphate synthase: sds (NEA10_10040).
- trans,trans-Farnesyl diphosphate => di-trans,poly-cis-Undecaprenyl diphosphate. trans,trans-Farnesyl diphosphate + 8 Isopentenyl diphosphate <=> di-trans,poly-cis-Undecaprenyl diphosphate + 8 Diphosphate (R06447, EC 2.5.1.31). Catalysed by undecaprenyl diphosphate synthase: NEA10_17855.
- Geranylgeranyl diphosphate => Phytyl diphosphate. Geranylgeranyl diphosphate + 3 H+ + 3 NADPH <=> Phytyl diphosphate + 3 NADP+ (R02063, EC 1.3.1.83). Catalysed by geranylgeranyl diphosphate/geranylgeranyl-bacteriochlorophyllide a reductase: chlP (NEA10_16600).
- Geranylgeranyl diphosphate => all-trans-Nonaprenyl diphosphate. Geranylgeranyl diphosphate + 5 Isopentenyl diphosphate <=> all-trans-Nonaprenyl diphosphate + 5 Diphosphate (R09251, EC 2.5.1.85). Catalysed by all-trans-nonaprenyl-diphosphate synthase: sds.

## Modules complete in this genome
- C10-C20 isoprenoid biosynthesis, bacteria (M00364)
- C5 isoprenoid biosynthesis, non-mevalonate pathway (M00096)
